AGORA2 Weissella viridescens DSM 20410: Cholesterol metabolism
Organism: Weissella viridescens DSM 20410
5 reactions and 3 genes.

1. Dimethylallyltranstransferase, EC 2.5.1.1
   Dimethylallyl diphosphate + Isopentenyl diphosphate -> Geranyl diphosphate + Diphosphate  (cytosol)
   Genes: unknown gene and IV50_RS04875 and unknown genes

2. Geranyltranstransferase, EC 2.5.1.10
   Geranyl diphosphate + Isopentenyl diphosphate -> Farnesyl diphosphate + Diphosphate  (cytosol)
   Genes: IV50_RS04875 and unknown genes

3. Farnesyltranstransferase, EC 2.5.1.29
   Farnesyl diphosphate + Isopentenyl diphosphate -> 2-trans,6-trans,10-trans-geranylgeranyl diphosphate(3-) + Diphosphate  (cytosol)
   Genes: IV50_RS03505

4. Farnesyltranstransferase (Trans, Trans, Cis-Geranylgeranyl Diphosphate-Generating), EC 2.5.1.-
   Farnesyl diphosphate + Isopentenyl diphosphate -> Diphosphate + trans,trans,cis-Geranylgeranyl diphosphate  (cytosol)
   Genes: IV50_RS06065

5. (R)-Mevalonate:NADP+ Oxidoreductase (Coa Acylating), EC 1.1.1.34
   Coenzyme A + (R)-mevalonate + 2 Nicotinamide adenine dinucleotide phosphate <-> 2 proton + Hydroxymethylglutaryl-CoA + 2 Nicotinamide adenine dinucleotide phosphate - reduced  (cytosol)